Pathway: Salivary secretion - Heterocephalus glaber (naked mole-rat)
KEGG pathway hgl04970
Organism: Heterocephalus glaber (naked mole-rat) (Eukaryotes > Animals > Mammals > Rodents)
Genes are placed on KEGG's reference pathway by orthology. The organism may not use every step.
Class: Organismal Systems > Digestive system

## Interactions and regulation (reference wiring, genes placed by orthology)
* Key: -> activation, -| inhibition, => induced expression, =| repressed expression, --- binding, -+- dissociation, ..> indirect effect, -/- lost interaction, ... state change.
* L-Noradrenaline -> Adrb1/Adrb2/Adrb3; Adra1a/Adra1b/Adra1d
* Adrb1/Adrb2/Adrb3 -> Gnas/101705689 [GNAS]
* Gnas/101705689 [GNAS] -> Adcy1 group (Adcy1, Adcy2, Adcy3, Adcy4, Adcy5, Adcy6, Adcy7, Adcy8, Adcy9)
* Adcy1 group -> 3',5'-Cyclic AMP
* 3',5'-Cyclic AMP -> Prkaca/Prkacb
* Prkaca/Prkacb ..> Vamp2
* Adra1a/Adra1b/Adra1d -> Gnaq
* Gnaq -> Plcb4 group (Plcb4, Plcb3, Plcb2, Plcb1)
* Plcb4 group -> Diacylglycerol; D-myo-Inositol 1,4,5-trisphosphate
* Diacylglycerol -> Prkca/Prkcb/Prkcg
* D-myo-Inositol 1,4,5-trisphosphate -> Itpr1/Itpr2/Itpr3
* Acetylcholine -> Chrm3
* Chrm3 -> Gnaq
* Calcium cation -> Calm2 group (Calm2, Calml4, Calml6, Calm1, Calml3, Calm3, Calml5, 101714220 [CALM])
* Calcium cation ..> Kcnn4; Kcnma1; Best2; Aqp5
* Calm2 group -> Nos1
* Nos1 -> Nitric oxide
* Nitric oxide -> Gucy1a2 group (Gucy1a2, Gucy1a1, Gucy1b1, 101726611 [GUCY1B])
* Gucy1a2 group -> 3',5'-Cyclic GMP
* 3',5'-Cyclic GMP -> Prkg1/Prkg2
* Prkg1/Prkg2 -> Cd38/Bst1
* Cd38/Bst1 -> Cyclic ADP-ribose
* Cyclic ADP-ribose -> Ryr3
* Aqp5 ... Aqp5

## Genes
* Amy2a (101703023): pancreatic alpha-amylase [K01176; EC 3.2.1.1]
* 101725713: pancreatic alpha-amylase [K01176; EC 3.2.1.1]
* Cd38 (101720283): CD38 molecule [K01242; EC 3.2.2.6, 2.4.99.20]
* Atp1a1 (101697634): ATPase Na+/K+ transporting subunit alpha 1 [K01539; EC 7.2.2.13]
* Atp1a4 (101721060): ATPase Na+/K+ transporting subunit alpha 4 [K01539; EC 7.2.2.13]
* Atp1a3 (101721146): ATPase Na+/K+ transporting subunit alpha 3 [K01539; EC 7.2.2.13]
* Atp1a2 (101721770): ATPase Na+/K+ transporting subunit alpha 2 [K01539; EC 7.2.2.13]
* Atp1b3 (101697891): ATPase Na+/K+ transporting subunit beta 3 [K01540]
* Atp1b1 (101701102): ATPase Na+/K+ transporting subunit beta 1 [K01540]
* Atp1b2 (101701421): ATPase Na+/K+ transporting subunit beta 2 [K01540]
* Atp1b4 (101709990): ATPase Na+/K+ transporting family member beta 4 [K01540]
* Calm2 (101704751): calmodulin 2 [K02183]
* Calml4 (101707626): calmodulin like 4 [K02183]
* Calml6 (101712577): calmodulin like 6 [K02183]
* Calm1 (101713746): calmodulin 1 [K02183]
* 101714220: calmodulin-like [K02183]
* Calml3 (101716865): calmodulin like 3 [K02183]
* Calm3 (101724181): calmodulin 3 [K02183]
* Calml5 (101725309): calmodulin like 5 [K02183]
* Prkca (101716044): protein kinase C alpha [K02677; EC 2.7.11.13]
* Chrm3 (101718361): cholinergic receptor muscarinic 3 [K04131]
* Adra1a (101712485): adrenoceptor alpha 1A [K04135]
* Adra1b (101700459): adrenoceptor alpha 1B [K04136]
* Adra1d (101709682): adrenoceptor alpha 1D [K04137]
* Adrb1 (101706546): adrenoceptor beta 1 [K04141]
* Adrb2 (101708921): adrenoceptor beta 2 [K04142]
* Adrb3 (101721160): adrenoceptor beta 3 [K04143]
* Prkaca (101707235): protein kinase cAMP-activated catalytic subunit alpha [K04345; EC 2.7.11.11]
* Prkacb (101721558): protein kinase cAMP-activated catalytic subunit beta [K04345; EC 2.7.11.11]
* 101705689: guanine nucleotide-binding protein G(s) subunit alpha isoforms short [K04632]
* Gnas (101716905): GNAS complex locus [K04632]
* Gnaq (101715420): G protein subunit alpha q [K04634]
* Kcnma1 (101726007): potassium large conductance calcium-activated channel subfamily M alpha member 1 [K04936]
* Kcnn4 (101708226): potassium intermediate/small conductance calcium-activated channel subfamily N member 4 [K04945]
* Itpr1 (101706047): inositol 1,4,5-trisphosphate receptor type 1 [K04958]
* Itpr2 (101716022): inositol 1,4,5-trisphosphate receptor type 2 [K04959]
* Itpr3 (101706978): inositol 1,4,5-trisphosphate receptor type 3 [K04960]
* Ryr3 (101707544): ryanodine receptor 3 [K04963]
* Trpv6 (101717032): transient receptor potential cation channel subfamily V member 6 [K04975]
* Slc9a1 (101724784): solute carrier family 9 member A1 [K05742]
* Atp2b4 (101699650): ATPase plasma membrane Ca2+ transporting 4 [K05850; EC 7.2.2.10]
* Atp2b2 (101707619): ATPase plasma membrane Ca2+ transporting 2 [K05850; EC 7.2.2.10]
* Atp2b3 (101713508): ATPase plasma membrane Ca2+ transporting 3 [K05850; EC 7.2.2.10]
* Atp2b1 (101725886): ATPase plasma membrane Ca2+ transporting 1 [K05850; EC 7.2.2.10]
* Plcb4 (101696454): phospholipase C beta 4 [K05858; EC 3.1.4.11]
* Plcb3 (101697744): phospholipase C beta 3 [K05858; EC 3.1.4.11]
* Plcb2 (101708380): phospholipase C beta 2 [K05858; EC 3.1.4.11]
* Plcb1 (101725860): phospholipase C beta 1 [K05858; EC 3.1.4.11]
* Prkg1 (101708361): protein kinase, cGMP-dependent, type I [K07376; EC 2.7.11.12]
* Adcy1 (101711366): adenylate cyclase 1 [K08041; EC 4.6.1.1]
* Adcy2 (101718304): adenylate cyclase 2 [K08042; EC 4.6.1.1]
* Adcy3 (101713887): adenylate cyclase 3 [K08043; EC 4.6.1.1]
* Adcy4 (101719464): adenylate cyclase 4 [K08044; EC 4.6.1.1]
* Adcy5 (101702436): adenylate cyclase 5 [K08045; EC 4.6.1.1]
* Adcy6 (101698189): adenylate cyclase 6 [K08046; EC 4.6.1.1]
* Adcy7 (101712483): adenylate cyclase 7 [K08047; EC 4.6.1.1]
* Adcy8 (101698293): adenylate cyclase 8 [K08048; EC 4.6.1.1]
* Adcy9 (101714605): adenylate cyclase 9 [K08049; EC 4.6.1.1]
* Aqp5 (101706211): aquaporin-5 [K09867]
* Slc12a2 (101705564): solute carrier family 12 member 2 [K10951]
* Gucy1a2 (101702803): guanylate cyclase 1 soluble subunit alpha 2 [K12318; EC 4.6.1.2]
* Gucy1a1 (101712487): guanylate cyclase 1 soluble subunit alpha [K12318; EC 4.6.1.2]
* Gucy1b1 (101724888): guanylate cyclase 1 soluble subunit beta [K12319; EC 4.6.1.2]
* 101726611: guanylate cyclase soluble subunit beta-2-like [K12319; EC 4.6.1.2]
* Lpo (101706753): lactoperoxidase [K12550; EC 1.11.1.7]
* Nos1 (101711993): nitric oxide synthase 1 [K13240; EC 1.14.13.39]
* Vamp2 (101711585): vesicle associated membrane protein 2 [K13504]
* Slc4a2 (101708028): solute carrier family 4 (anion exchanger), member 2 [K13855]
* Best2 (101712395): bestrophin-2 [K13879]
* 101720692: cystatin-C [K13899]
* 101723151: cystatin-C-like [K13899]
* 101723501: cystatin-C [K13899]
* Muc5b (101720090): mucin 5B, oligomeric mucus/gel-forming [K13908]
* Muc5ac (101720435): mucin 5AC, oligomeric mucus/gel-forming [K13908]
* Dmbt1 (101702699): deleted in malignant brain tumors 1 protein [K13912]
* 101715149: deleted in malignant brain tumors 1 protein [K13912]
* 101698143: lysozyme C-like [K13915; EC 3.2.1.17]
* Lyz (101723154): lysozyme [K13915; EC 3.2.1.17]
* Camp (101698769): cathelicidin antimicrobial peptide [K13916]
* Bst1 (101713685): bone marrow stromal cell antigen 1 [K18152; EC 3.2.2.6, 2.4.99.20]
* Prkg2 (101697843): protein kinase, cGMP-dependent, type II [K19477; EC 2.7.11.12]
* Prkcb (101722702): protein kinase C beta [K19662; EC 2.7.11.13]
* Prkcg (101698346): protein kinase C gamma [K19663; EC 2.7.11.13]
